One subsystem of EMBL GEMs Hymenobacter terrenus MIMtkLc17, a genome-scale metabolic model of Hymenobacter terrenus MIMtkLc17: 97 reactions and 47 genes.
The model file names no subsystems; reactions are grouped by the subsystem or pathway that their identifiers have in BiGG, VMH, KEGG or MetaCyc, so a group may be only a fragment of its pathway.

1. Adenylate kinase, EC 2.7.4.3
   AMP + ATP <=> 2 ADP  (cytosol)
   Genes: WP_046243196.1

2. Adentylate kinase (GTP), EC 2.7.4.4
   AMP + GTP <=> ADP + GDP  (cytosol)
   Genes: WP_046243196.1 or WP_046245272.1

3. AMP nucleosidase, EC 3.2.2.4
   AMP + H2O => Adenine + Alpha-D-Ribose 5-phosphate  (cytosol)
   Genes: WP_046245734.1

4. Adenine deaminase, EC 3.5.4.2
   Adenine + H+ + H2O => Hypoxanthine + Ammonium  (cytosol)
   Genes: WP_046246085.1

5. Hypoxanthine dehydrogenase, EC 1.17.1.4
   H2O + Hypoxanthine + NAD+ => H+ + NADH + Xanthine  (cytosol)
   Genes: WP_046242858.1 or WP_046244829.1 or WP_046245384.1

6. Purine-nucleoside phosphorylase (Xanthosine), EC 2.4.2.1
   Phosphate + Xanthosine <=> Alpha-D-Ribose 1-phosphate + Xanthine  (cytosol)
   Genes: WP_046244686.1

7. Purine-nucleoside phosphorylase (Adenosine), EC 2.4.2.1
   Adenosine + Phosphate <=> Adenine + Alpha-D-Ribose 1-phosphate  (cytosol)
   Genes: WP_046244686.1

8. Adenine phosphoribosyltransferase, EC 2.4.2.8
   Adenine + 5-Phospho-alpha-D-ribose 1-diphosphate => AMP + Diphosphate  (cytosol)
   Genes: WP_046243195.1

9. Purine-nucleoside phosphorylase (Deoxyadenosine), EC 2.4.2.1
   Deoxyadenosine + Phosphate <=> 2-Deoxy-D-ribose 1-phosphate + Adenine  (cytosol)
   Genes: WP_046244686.1

10. Deoxyuridine phosphorylase, EC 2.4.2.4
   Deoxyuridine + Phosphate <=> 2-Deoxy-D-ribose 1-phosphate + Uracil  (cytosol)
   Genes: WP_046244686.1

11. Purine-nucleoside phosphorylase (Deoxyguanosine), EC 2.4.2.4
   Deoxyguanosine + Phosphate <=> 2-Deoxy-D-ribose 1-phosphate + Guanine  (cytosol)
   Genes: WP_046244686.1

12. Purine-nucleoside phosphorylase (Deoxyinosine), EC 2.4.2.4
   Deoxyinosine + Phosphate <=> 2-Deoxy-D-ribose 1-phosphate + Hypoxanthine  (cytosol)
   Genes: WP_046244686.1

13. Thymidine phosphorylase, EC 2.4.2.4
   Phosphate + Thymidine <=> 2-Deoxy-D-ribose 1-phosphate + Thymine  (cytosol)

14. Hypoxanthine phosphoribosyltransferase (Hypoxanthine), EC 2.4.2.8
   Hypoxanthine + 5-Phospho-alpha-D-ribose 1-diphosphate => IMP + Diphosphate  (cytosol)
   Genes: WP_046243195.1

15. Purine-nucleoside phosphorylase (Inosine), EC 2.4.2.15
   Inosine + Phosphate <=> Hypoxanthine + Alpha-D-Ribose 1-phosphate  (cytosol)
   Genes: WP_046244686.1

16. Purine-nucleoside phosphorylase (Guanosine), EC 2.4.2.15
   Guanosine + Phosphate <=> Guanine + Alpha-D-Ribose 1-phosphate  (cytosol)
   Genes: WP_046244686.1

17. Guanine deaminase, EC 3.5.4.3
   Guanine + H+ + H2O => Ammonium + Xanthine  (cytosol)
   Genes: WP_046246696.1

18. Xanthine dehydrogenase, EC 1.17.1.4
   H2O + NAD+ + Xanthine => H+ + NADH + Urate  (cytosol)
   Genes: WP_046242858.1 or WP_046244829.1 or WP_046245384.1

19. Xanthine phosphoribosyltransferase, EC 2.4.2.8
   5-Phospho-alpha-D-ribose 1-diphosphate + Xanthine => Diphosphate + Xanthosine 5'-phosphate  (cytosol)
   Genes: WP_046243195.1

20. 5'-nucleotidase (XMP), EC 3.1.3.5
   H2O + Xanthosine 5'-phosphate => Phosphate + Xanthosine  (cytosol)
   Genes: WP_046244506.1

21. Guanine phosphoribosyltransferase, EC 2.4.2.8
   Guanine + 5-Phospho-alpha-D-ribose 1-diphosphate => GMP + Diphosphate  (cytosol)
   Genes: WP_046243195.1

22. Guanylate kinase (GMP:ATP), EC 2.7.4.8
   ATP + GMP <=> ADP + GDP  (cytosol)
   Genes: WP_046245272.1

23. 5'-nucleotidase (GMP), EC 3.1.3.5
   GMP + H2O => Guanosine + Phosphate  (cytosol)
   Genes: WP_046244506.1

24. Pyrimidine-nucleoside phosphorylase (uracil), EC 2.4.2.3
   Phosphate + Uridine <=> Alpha-D-Ribose 1-phosphate + Uracil  (cytosol)
   Genes: WP_046242697.1

25. Pyrimidine oxygenase
   H+ + NADH + O2 + Uracil => NAD+ + Ureidoacrylate peracid  (cytosol)

26. Peroxyureidoacrylate hydrolase, EC 3.5.1.110
   H2O + Ureidoacrylate peracid => Carbamate + H+ + Peroxyaminoacrylate  (cytosol)
   Genes: WP_046246493.1

27. Carbamate deaminase, EC 4.2.1.104
   Carbamate + 2 H+ => CO2 + Ammonium  (cytosol)
   Genes: none (spontaneous)

28. Peroxyaminoacrylate reductase
   NADH + Peroxyaminoacrylate => 3-Aminoacrylate + H2O + NAD+  (cytosol)
   Genes: WP_046244323.1

29. 3-aminoacrylate hydrolase, EC 3.5.1.-
   3-Aminoacrylate + H+ + H2O => Malonate semialdehyde + Ammonium  (cytosol)
   Genes: WP_046245368.1 or WP_046245848.1

30. Uracil phosphoribosyltransferase, EC 2.4.2.9
   5-Phospho-alpha-D-ribose 1-diphosphate + Uracil => Diphosphate + UMP  (cytosol)
   Genes: WP_082116170.1

31. 5'-nucleotidase (UMP), EC 3.1.3.5
   H2O + UMP => Phosphate + Uridine  (cytosol)
   Genes: WP_046244218.1 or WP_046244506.1

32. Uridine kinase  ATPUridine, EC 2.7.1.48
   ATP + Uridine => ADP + H+ + UMP  (cytosol)
   Genes: WP_046247150.1

33. UMP kinase, EC 2.7.4.4
   ATP + UMP <=> ADP + UDP  (cytosol)
   Genes: WP_046244319.1 or WP_046246125.1 or WP_082116060.1

34. Uridine kinase (GTP:Uridine), EC 2.7.1.48
   GTP + Uridine => GDP + H+ + UMP  (cytosol)
   Genes: WP_046247150.1

35. Ap4A synthetase, EC 2.7.7
   2 ATP + H+ => P1,P4-Bis(5'-adenosyl) tetraphosphate + Diphosphate  (cytosol)
   Genes: WP_046243249.1

36. Ap4A hydrolase, EC 3.6.1.41
   P1,P4-Bis(5'-adenosyl) tetraphosphate + H2O => 2 ADP + 2 H+  (cytosol)
   Genes: WP_046246841.1 or WP_082116142.1

37. ATP amine hydrolysis (spontaneous), EC 3.5.4.18
   ATP + H+ + H2O => ITP + Ammonium  (cytosol)
   Genes: none (spontaneous)

38. Adentylate kinase (ITP)
   AMP + ITP <=> ADP + IDP  (cytosol)
   Genes: WP_046243196.1

39. Nucleoside-triphosphatase (ITP), EC 3.6.1.5
   H2O + ITP => H+ + IDP + Phosphate  (cytosol)
   Genes: WP_046243100.1

40. Nucleoside triphosphate pyrophosphorylase (itp), EC 3.6.1.8
   H2O + ITP => H+ + IMP + Diphosphate  (cytosol)
   Genes: WP_046244864.1

41. Cytosine deaminase, EC 3.5.4.1
   Cytosine + H+ + H2O => Ammonium + Uracil  (cytosol)
   Genes: WP_046243133.1 or WP_082115959.1

42. Cytidylate kinase (CMP), EC 2.7.4.25
   ATP + CMP <=> ADP + CDP  (cytosol)
   Genes: WP_046244319.1 or WP_046246125.1

43. Nucleoside-diphosphate kinase (ATP:CDP), EC 2.7.4.6
   ATP + CDP <=> ADP + CTP  (cytosol)
   Genes: WP_046244238.1

44. Nucleoside-triphosphatase (CTP), EC 3.6.1.5
   CTP + H2O => CDP + H+ + Phosphate  (cytosol)
   Genes: WP_046243100.1

45. Ribonucleoside-diphosphate reductase (CDP), EC 1.17.4.1
   CDP + Reduced thioredoxin => DCDP + H2O + Oxidized thioredoxin  (cytosol)
   Genes: WP_046244603.1 or (WP_046243911.1 and WP_046243917.1) or (WP_046243911.1 and WP_046243917.1 and WP_072052998.1)

46. Cytidylate kinase (dCMP), EC 2.7.4.25
   ATP + DCMP <=> ADP + DCDP  (cytosol)
   Genes: WP_046246125.1

47. Nucleoside-diphosphate kinase (ATP:dCDP), EC 2.7.4.6
   ATP + DCDP <=> ADP + DCTP  (cytosol)
   Genes: WP_046244238.1

48. DCTP deaminase, EC 3.5.4.13
   DCTP + H+ + H2O => DUTP + Ammonium  (cytosol)
   Genes: WP_046242805.1

49. DUTP diphosphatase, EC 3.6.1.23
   DUTP + H2O => DUMP + H+ + Diphosphate  (cytosol)
   Genes: WP_046244864.1 or WP_046245926.1

50. 5'-nucleotidase (dUMP), EC 3.1.3.89
   DUMP + H2O => Deoxyuridine + Phosphate  (cytosol)
   Genes: WP_046244218.1 or WP_046244506.1

51. Deoxyuridine kinase (ATP:Deoxyuridine), EC 2.7.1.21
   ATP + Deoxyuridine => ADP + DUMP + H+  (cytosol)
   Genes: WP_046244243.1

52. Thymidylate synthase, EC 2.1.1.45
   DUMP + 5,10-Methylenetetrahydrofolate => 7,8-Dihydrofolate + DTMP  (cytosol)
   Genes: WP_046242614.1 or WP_046243880.1

53. DTMP kinase, EC 2.7.4.9
   ATP + DTMP <=> ADP + DTDP  (cytosol)

54. Nucleoside-diphosphate kinase (ATP:dTDP), EC 2.7.4.6
   ATP + DTDP <=> ADP + DTTP  (cytosol)
   Genes: WP_046244238.1

55. Nucleoside triphosphate pyrophosphorylase (dttp), EC 3.6.1.19
   DTTP + H2O => DTMP + H+ + Diphosphate  (cytosol)
   Genes: WP_046244864.1

56. 5'-nucleotidase (dTMP), EC 3.1.3.89
   DTMP + H2O => Phosphate + Thymidine  (cytosol)
   Genes: WP_046244218.1 or WP_046244506.1

57. Thymidine kinase (ATP:thymidine), EC 2.7.1.21
   ATP + Thymidine => ADP + DTMP + H+  (cytosol)
   Genes: WP_046244243.1

58. Uridylate kinase (dUMP), EC 2.7.4.9
   ATP + DUMP <=> ADP + DUDP  (cytosol)
   Genes: WP_046246125.1

59. Nucleoside-diphosphate kinase (ATP:dUDP), EC 2.7.4.6
   ATP + DUDP <=> ADP + DUTP  (cytosol)
   Genes: WP_046244238.1

60. Nucleoside triphosphate pyrophosphorylase (dctp), EC 3.6.1.65
   DCTP + H2O => DCMP + H+ + Diphosphate  (cytosol)
   Genes: WP_046244864.1

61. 5'-nucleotidase (dCMP), EC 3.1.3.89
   DCMP + H2O => Deoxycytidine + Phosphate  (cytosol)
   Genes: WP_046244506.1

62. Deoxycytidine deaminase, EC 3.5.4.5
   Deoxycytidine + H+ + H2O => Deoxyuridine + Ammonium  (cytosol)
   Genes: WP_046242710.1

63. Nucleoside triphosphate pyrophosphorylase (ctp), EC 3.6.1.8
   CTP + H2O => CMP + H+ + Diphosphate  (cytosol)
   Genes: WP_046244864.1

64. Ribonucleoside triphosphate reductase  CTP, EC 1.17.4.2
   CTP + Reduced thioredoxin => DCTP + H2O + Oxidized thioredoxin  (cytosol)
   Genes: WP_072052998.1

65. GTP amine hydrolysis (spontaneous)
   GTP + H+ + H2O => Ammonium + XTP  (cytosol)
   Genes: none (spontaneous)

66. Nucleoside triphosphate pyrophosphorylase (xtp), EC 3.6.1.66
   H2O + XTP => H+ + Diphosphate + Xanthosine 5'-phosphate  (cytosol)
   Genes: WP_046247151.1

67. Nucleoside-diphosphate kinase (ATP:GDP), EC 2.7.4.6
   ATP + GDP <=> ADP + GTP  (cytosol)
   Genes: WP_046244238.1

68. Nucleoside-diphosphate kinase (ATP:UDP), EC 2.7.4.6
   ATP + UDP <=> ADP + UTP  (cytosol)
   Genes: WP_046244238.1

69. Nucleoside triphosphate pyrophosphorylase (utp), EC 3.6.1.8
   H2O + UTP => H+ + Diphosphate + UMP  (cytosol)
   Genes: WP_046244864.1

70. Ribonucleoside triphosphate reductase  UTP, EC 1.17.4.2
   Reduced thioredoxin + UTP => DUTP + H2O + Oxidized thioredoxin  (cytosol)
   Genes: WP_072052998.1

71. Nicotinate-nucleotide adenylyltransferase, EC 2.7.7.18
   ATP + H+ + Nicotinate D-ribonucleotide <=> Deamino-NAD+ + Diphosphate  (cytosol)
   Genes: WP_046245271.1

72. 5'-nucleotidase (CMP), EC 3.1.3.91
   CMP + H2O => Cytidine + Phosphate  (cytosol)
   Genes: WP_046242627.1 or WP_046244506.1

73. Cytidine deaminase, EC 3.5.4.5
   Cytidine + H+ + H2O => Ammonium + Uridine  (cytosol)
   Genes: WP_046242710.1

74. ATP:cytidine 5'-phosphotransferase, EC 2.7.1.48
   ATP + Cytidine => ADP + CMP + H+  (cytosol)
   Genes: WP_046247150.1

75. Cytidine kinase (GTP), EC 2.7.1.48
   Cytidine + GTP => CMP + GDP + H+  (cytosol)
   Genes: WP_046247150.1

76. 5'-nucleotidase (AMP), EC 3.1.3.5
   AMP + H2O => Adenosine + Phosphate  (cytosol)
   Genes: WP_046242627.1 or WP_046244506.1

77. Adenosine kinase, EC 2.7.1.74
   Adenosine + ATP => ADP + AMP + H+  (cytosol)
   Genes: WP_046243196.1 or WP_046243345.1 or WP_046246177.1

78. Nucleoside-triphosphatase (GTP), EC 3.6.5.6
   GTP + H2O => GDP + H+ + Phosphate  (cytosol)
   Genes: WP_046243100.1

79. Nucleoside triphosphate pyrophosphorylase (gtp), EC 3.6.1.8
   GTP + H2O => GMP + H+ + Diphosphate  (cytosol)
   Genes: WP_046244864.1

80. Nucleoside triphosphate pyrophosphorylase (atp), EC 3.6.1.8
   ATP + H2O => AMP + H+ + Diphosphate  (cytosol)
   Genes: WP_046244864.1

81. Ribonucleoside-diphosphate reductase (ADP), EC 1.17.4.1
   ADP + Reduced thioredoxin => DADP + H2O + Oxidized thioredoxin  (cytosol)
   Genes: WP_046244603.1 or (WP_046243911.1 and WP_046243917.1) or (WP_046243911.1 and WP_046243917.1 and WP_072052998.1)

82. Deoxyadenylate kinase, EC 2.7.4.3
   ATP + DAMP <=> ADP + DADP  (cytosol)
   Genes: WP_046243196.1 or WP_046244752.1

83. Nucleoside-diphosphate kinase (ATP:dADP), EC 2.7.4.6
   ATP + DADP <=> ADP + DATP  (cytosol)
   Genes: WP_046244238.1

84. DATP amine hydrolysis (spontaneous)
   DATP + H+ + H2O => DITP + Ammonium  (cytosol)
   Genes: none (spontaneous)

85. Nucleoside triphosphate pyrophosphorylase (ditp), EC 3.6.1.66
   DITP + H2O => DIMP + H+ + Diphosphate  (cytosol)
   Genes: WP_046244864.1 or WP_046247151.1

86. 5'-nucleotidase (dIMP)
   DIMP + H2O => Deoxyinosine + Phosphate  (cytosol)

87. Nucleoside triphosphate pyrophosphorylase (datp), EC 3.6.1.19
   DATP + H2O => DAMP + H+ + Diphosphate  (cytosol)
   Genes: WP_046244864.1

88. 5'-nucleotidase (dAMP), EC 3.1.3.89
   DAMP + H2O => Deoxyadenosine + Phosphate  (cytosol)
   Genes: WP_046244506.1

89. Ribonucleoside-diphosphate reductase (GDP), EC 1.17.4.1
   GDP + Reduced thioredoxin => DGDP + H2O + Oxidized thioredoxin  (cytosol)
   Genes: WP_046244603.1 or (WP_046243911.1 and WP_046243917.1) or (WP_046243911.1 and WP_046243917.1 and WP_072052998.1)

90. Deoxyguanylate kinase (dGMP:ATP), EC 2.7.4.8
   ATP + DGMP <=> ADP + DGDP  (cytosol)
   Genes: WP_046245272.1

91. Nucleoside-diphosphate kinase (ATP:dGDP), EC 2.7.4.6
   ATP + DGDP <=> ADP + DGTP  (cytosol)
   Genes: WP_046244238.1

92. Nucleoside triphosphate pyrophosphorylase (dgtp), EC 3.6.1.19
   DGTP + H2O => DGMP + H+ + Diphosphate  (cytosol)
   Genes: WP_046244864.1

93. 5'-nucleotidase (dGMP), EC 3.1.3.89
   DGMP + H2O => Deoxyguanosine + Phosphate  (cytosol)
   Genes: WP_046244506.1

94. Nucleoside triphosphate tripolyhydrolase, EC 3.1.5.1
   DGTP + H2O => Deoxyguanosine + Inorganic triphosphate  (cytosol)
   Genes: WP_052732287.1

95. Ribonucleoside-diphosphate reductase (UDP), EC 1.17.4.1
   Reduced thioredoxin + UDP => DUDP + H2O + Oxidized thioredoxin  (cytosol)
   Genes: WP_046244603.1 or (WP_046243911.1 and WP_046243917.1) or (WP_046243911.1 and WP_046243917.1 and WP_072052998.1)

96. Ribonucleoside triphosphate reductase  ATP, EC 1.17.4.2
   ATP + Reduced thioredoxin => DATP + H2O + Oxidized thioredoxin  (cytosol)
   Genes: WP_072052998.1

97. Ribonucleoside triphosphate reductase  GTP, EC 1.17.4.2
   GTP + Reduced thioredoxin => DGTP + H2O + Oxidized thioredoxin  (cytosol)
   Genes: WP_072052998.1

Subsystem: Nucleotide Salvage Pathway